D-ribose degradation in Natronolimnohabitans innermongolicus JCM 12255

Class: Carbohydrate metabolism. Proteins placed by automatic annotation (unreviewed entries).

Sub-pathway: D-ribose 5-phosphate from beta-D-ribopyranose
Step 2 of 2: ribokinase (EC 2.7.1.15). Genes: rbsK (C493_13338, L9WY00)
  D-ribose + ATP = D-ribose 5-phosphate + ADP + H(+) [RHEA:13697]
